Path2Models BMID000000141771: Citrate cycle (TCA cycle)
Organism: Ashbya gossypii (strain ATCC 10895 / CBS 109.51 / FGSC 9923 / NRRL Y-1056)
26 reactions and 31 genes.
The model assigns no subsystems; reactions are grouped by the KEGG pathway of their KEGG reaction, so a group may be only a fragment of its pathway. Arrows are two-way because the pipeline did not curate directions.

1. oxalosuccinate carboxy-lyase (2-oxoglutarate-forming), EC 1.1.1.41, 1.1.1.42, 4.1.1.-
   H(+) + oxalatosuccinate(3-) <-> CO(2) + 2-oxoglutarate  (intracellular)
   Genes: IDP3 or IDP1 or IDH1 or IDH2
   KEGG R00268

2. R00621, EC 1.2.4.2
   2 H(+) + 2-oxoglutarate + Thiamine diphosphate <-> CO(2) + 3-Carboxy-1-hydroxypropyl-ThPP  (intracellular)
   Genes: KGD1
   KEGG R00621

3. R03316, EC 1.2.4.2
   [Dihydrolipoyllysine-residue succinyltransferase] S-succinyldihydrolipoyllysine + Thiamine diphosphate <-> 3-Carboxy-1-hydroxypropyl-ThPP + Enzyme N6-(lipoyl)lysine  (intracellular)
   Genes: KGD1
   KEGG R03316

4. R03270, EC 1.2.4.1
   H(+) + [Dihydrolipoyllysine-residue acetyltransferase] S-acetyldihydrolipoyllysine + Thiamine diphosphate <-> 2-Hydroxyethyl-ThPP + Enzyme N6-(lipoyl)lysine  (intracellular)
   Genes: PDB1 or PDA1 or AGOS_AAL073W or PDC1 or THI3 or LAT1 or LPD1
   KEGG R03270

5. pyruvate:thiamin diphosphate acetaldehydetransferase (decarboxylating), EC 1.2.4.1, 2.2.1.6, 4.1.1.1
   H(+) + H(+) + pyruvate + Thiamine diphosphate <-> CO(2) + 2-Hydroxyethyl-ThPP  (intracellular)
   Genes: AGOS_AAL073W or PDC1 or THI3 or PDB1 or PDA1 or ILV6 or ILV2 or LAT1 or LPD1
   KEGG R00014

6. ATP:oxaloacetate carboxy-lyase (transphosphorylating;phosphoenolpyruvate-forming), EC 4.1.1.49
   CO(2) + ADP + phosphoenolpyruvate <-> ATP + oxaloacetate  (intracellular)
   Genes: PCK1
   KEGG R00341

7. acetyl-CoA:oxaloacetate C-acetyltransferase (thioester-hydrolysing), EC 2.3.3.1, 2.3.3.3, 4.1.3.7
   H2O + acetyl-CoA(4-) + oxaloacetate <-> H(+) + CoA + citrate  (intracellular)
   Genes: CIT2 or CIT3
   KEGG R00351

8. citrate hydro-lyase (cis-aconitate-forming), EC 4.2.1.3, 4.2.1.4
   H2O + cis-aconitate(3-) <-> citrate  (intracellular)
   Genes: ACO1 or ACO2
   KEGG R01325

9. acetyl-CoA:oxaloacetate C-acetyltransferase [(pro-S)-carboxymethyl-forming, ADP-phosphorylating], EC 2.3.3.8, 4.1.3.6
   CoA + citrate + ATP <-> acetyl-CoA(4-) + oxaloacetate + ADP + phosphate  (intracellular)
   Genes: CIT2 or CIT3
   KEGG R00352

10. acetyl-CoA:enzyme N6-(dihydrolipoyl)lysine S-acetyltransferase, EC 2.3.1.12
   dihydrolipoylprotein + acetyl-CoA(4-) <-> CoA + [Dihydrolipoyllysine-residue acetyltransferase] S-acetyldihydrolipoyllysine  (intracellular)
   Genes: LAT1 or AGOS_AAL073W or PDB1 or PDC1 or THI3 or LPD1 or PDA1
   KEGG R02569

11. pyruvate:ferredoxin 2-oxidoreductase (CoA-acetylating), EC 1.2.7.-, 1.2.7.1
   H(+) + CO(2) + reduced ferredoxin + acetyl-CoA(4-) <-> CoA + oxidized ferredoxin + pyruvate  (intracellular)
   Genes: PDB1 or LAT1 or LPD1 or PDA1
   KEGG R01196

12. 2-oxoglutarate:ferredoxin oxidoreductase (decarboxylating), EC 1.2.7.3
   2 H(+) + CO(2) + 2 reduced ferredoxin + succinyl-CoA(5-) <-> CoA + 2 oxidized ferredoxin + 2-oxoglutarate  (intracellular)
   Genes: KGD1 or LPD1 or KGD2
   KEGG R01197

13. Isocitrate:NAD+ oxidoreductase (decarboxylating), EC 1.1.1.286, 1.1.1.41
   NAD(+) + isocitrate(3-) <-> NADH(2-) + CO(2) + 2-oxoglutarate  (intracellular)
   Genes: IDH1 or IDH2 or IDP3 or IDP1
   KEGG R00709

14. GTP:oxaloacetate carboxy-lyase (adding GTP;phosphoenolpyruvate-forming), EC 4.1.1.32
   H(+) + oxaloacetate + GTP <-> CO(2) + GDP(2-) + phosphoenolpyruvate  (intracellular)
   Genes: PCK1
   KEGG R00431

15. ITP:oxaloacetate carboxy-lyase (adding ITP; phosphoenolpyruvate-forming), EC 4.1.1.32, 4.1.1.49
   H(+) + CO(2) + phosphoenolpyruvate + IDP <-> ITP(3-) + oxaloacetate  (intracellular)
   Genes: PCK1
   KEGG R00726

16. Succinate:CoA ligase (IDP-forming), EC 6.2.1.4
   H(+) + phosphate + IDP + succinyl-CoA(5-) <-> CoA + succinate(2-) + ITP(3-)  (intracellular)
   Genes: LSC2 or LSC1
   KEGG R00727

17. Succinate:CoA ligase (ADP-forming), EC 6.2.1.4, 6.2.1.5
   ADP + phosphate + succinyl-CoA(5-) <-> CoA + succinate(2-) + ATP  (intracellular)
   Genes: LSC2 or LSC1
   KEGG R00405

18. Succinate:CoA ligase (GDP-forming), EC 6.2.1.4
   H(+) + CoA + succinate(2-) + GTP <-> GDP(2-) + phosphate + succinyl-CoA(5-)  (intracellular)
   Genes: LSC2 or LSC1
   KEGG R00432

19. succinyl-CoA:enzyme N6-(dihydrolipoyl)lysine S-succinyltransferase, EC 2.3.1.61
   dihydrolipoylprotein + succinyl-CoA(5-) <-> CoA + [Dihydrolipoyllysine-residue succinyltransferase] S-succinyldihydrolipoyllysine  (intracellular)
   Genes: KGD2 or KGD1 or LPD1
   KEGG R02570

20. Succinate:ubiquinone oxidoreductase, EC 1.3.5.1
   succinate(2-) + Ubiquinone <-> Ubiquinol + fumarate(2-)  (intracellular)
   Genes: SDH2 or SDH1 or SDH3 or AGOS_AGL137W
   KEGG R02164

21. (S)-malate hydro-lyase (fumarate-forming), EC 4.2.1.2
   H2O + fumarate(2-) <-> (S)-malate  (intracellular)
   Genes: FUM1
   KEGG R01082

22. (S)-malate:NAD+ oxidoreductase, EC 1.1.1.299, 1.1.1.37, 1.1.1.38
   H(+) + NADH(2-) + oxaloacetate <-> NAD(+) + (S)-malate  (intracellular)
   Genes: MDH2 or MDH1 or MDH3
   KEGG R00342

23. enzyme N6-(dihydrolipoyl)lysine:NAD+ oxidoreductase, EC 1.8.1.4
   H(+) + NADH(2-) + Enzyme N6-(lipoyl)lysine <-> dihydrolipoylprotein + NAD(+)  (intracellular)
   Genes: LPD1 or KGD1 or KGD2 or AGOS_AAL073W or PDB1 or PDC1 or THI3 or LAT1 or PDA1
   KEGG R07618

24. Pyruvate:carbon-dioxide ligase (ADP-forming), EC 6.4.1.1
   pyruvate + ATP + bicarbonate <-> H(+) + oxaloacetate + ADP + phosphate  (intracellular)
   Genes: PYC2
   KEGG R00344

25. Isocitrate:NADP+ oxidoreductase, EC 1.1.1.42
   H(+) + oxalatosuccinate(3-) + NADPH <-> NADP(+) + isocitrate(3-)  (intracellular)
   Genes: IDP3 or IDP1 or IDH1 or IDH2
   KEGG R01899

26. isocitrate hydro-lyase (cis-aconitate-forming), EC 4.2.1.3
   H2O + cis-aconitate(3-) <-> isocitrate(3-)  (intracellular)
   Genes: ACO1 or ACO2
   KEGG R01900

Genes: AGOS_AAL073W, PDC1, THI3, PDB1, PDA1, ILV6, ILV2, LAT1, LPD1, KGD1, KGD2, PCK1, LSC2, LSC1, IDP3, IDP1, IDH1, IDH2, SDH2, SDH1, SDH3, AGOS_AGL137W, FUM1, ACO1, ACO2, CIT2, CIT3, MDH2, MDH1, MDH3, PYC2